Carbohydrate-active enzymes of one genome, by CAZy family (locus or protein name [GenBank protein]).
Glycoside Hydrolases (GH) in 29 proteins; GlycosylTransferases (GT) in 37 proteins; Carbohydrate Esterases (CE) in 6 proteins; Carbohydrate-Binding Modules (CBM) in 4 proteins

GH1
  RPD_1840 [ABE39076.1]
GH3
  RPD_2793 [ABE40021.1]
GH5
  RPD_1113 [ABE38351.1]
GH13
  RPD_0917 [ABE38155.1]
  RPD_3482 [ABE40705.1]
  RPD_3483 [ABE40706.1]
  RPD_3487 [ABE40710.1]
GH15
  RPD_3480 [ABE40703.1]
GH17
  RPD_2614 [ABE39843.1]
GH17+GT2
  RPD_2612 [ABE39841.1]
GH19
  RPD_1995 [ABE39230.1]
GH23
  RPD_2415 [ABE39645.1]
  RPD_2520 [ABE39750.1]
  RPD_2733 [ABE39962.1]
  RPD_3051 [ABE40277.1]
  RPD_3244 [ABE40469.1]
GH50
  RPD_2419 (possible fragment) [ABE39649.1]
GH77
  RPD_3481 [ABE40704.1]
GH102
  RPD_0420 [ABE37658.1]
GH103
  RPD_2502 [ABE39732.1]
  RPD_3449 [ABE40672.1]
  RPD_3965 [ABE41184.1]
  RPD_4055 [ABE41274.1]
  RPD_4363 [ABE41580.1]
GH176
  RPD_1143 [ABE38381.1]
GT2
  RPD_0578 [ABE37816.1]
  RPD_0757 [ABE37995.1]
  RPD_0998 [ABE38236.1]
  RPD_1592 [ABE38829.1]
  RPD_1648 [ABE38885.1]
  RPD_1800 [ABE39036.1]
  RPD_2555 [ABE39785.1]
  RPD_4119 [ABE41338.1]
  RPD_0753 [ABE37991.1]
GT4
  RPD_0746 [ABE37984.1]
  RPD_0755 [ABE37993.1]
  RPD_1110 [ABE38348.1]
  RPD_1141 [ABE38379.1]
  RPD_1631 [ABE38868.1]
  RPD_1649 [ABE38886.1]
  RPD_2544 [ABE39774.1]
  RPD_2695 [ABE39924.1]
  RPD_4088 [ABE41307.1]
GT5
  RPD_0344 [ABE37582.1]
GT9
  RPD_1610 [ABE38847.1]
  RPD_1613 [ABE38850.1]
GT19
  RPD_2844 [ABE40072.1]
GT20
  RPD_1028 [ABE38266.1]
GT26
  RPD_1114 [ABE38352.1]
GT28
  RPD_3394 [ABE40618.1]
GT30
  RPD_4109 [ABE41328.1]
GT35
  RPD_0952 [ABE38190.1]
GT51
  RPD_0124 [ABE37364.1]
  RPD_0312 [ABE37550.1]
  RPD_1953 [ABE39188.1]
  RPD_2444 [ABE39674.1]
  RPD_2552 [ABE39782.1]
GT119
  RPD_3395 [ABE40619.1]
GT121
  RPD_1650 [ABE38887.1]
GTnc
  RPD_3054 [ABE40280.1]
  RPD_1205 [ABE38443.1]
CE1
  RPD_0137 [ABE37377.1]
CE4
  RPD_1948 [ABE39183.1]
  RPD_2943 [ABE40170.1]
  RPD_3076 [ABE40302.1]
  RPD_3077 [ABE40303.1]
CE11
  RPD_3385 [ABE40609.1]
CBM48+GH13
  RPD_3213 [ABE40438.1]
  RPD_3484 [ABE40707.1]
  RPD_3485 [ABE40708.1]
  RPD_3486 [ABE40709.1]

Name of this entry: Rhodopseudomonas palustris BisB5.